Ascorbate and aldarate metabolism - Rhodamnia argentea (silver malletwood)
KEGG pathway rarg00053
Organism: Rhodamnia argentea (silver malletwood) (Eukaryotes > Plants > Eudicots > Myrtle family)
The steps and any description are KEGG's general ones. This genome's genes are matched to them by orthology.
Class: Metabolism > Carbohydrate metabolism

Ascorbate biosynthesis, plants, fructose-6P => ascorbate (module M00114, complete in this genome):
Step 1: D-Fructose 6-phosphate => D-Mannose 6-phosphate. D-Mannose 6-phosphate <=> D-Fructose 6-phosphate (R00772, EC 5.3.1.8). Catalysed by mannose-6-phosphate isomerase: 115736245.
Step 2: D-Mannose 6-phosphate <=> D-Mannose 1-phosphate (R01818, EC 5.4.2.8). Catalysed by phosphomannomutase: 115743089.
Step 3: D-Mannose 1-phosphate => GDP-mannose. GTP + D-Mannose 1-phosphate <=> Diphosphate + GDP-mannose (R00885, EC 2.7.7.13). Catalysed by mannose-1-phosphate guanylyltransferase: 115730085, 115734750, 115738078, 115743723, 115757504, 125316138.
Step 4: GDP-mannose <=> GDP-L-galactose (R00889, EC 5.1.3.18). Catalysed by GDP-D-mannose 3', 5'-epimerase: 115734403, 115743916.
Step 5: GDP-L-galactose => beta-L-Galactose 1-phosphate. GDP-L-galactose + D-Mannose 1-phosphate <=> beta-L-Galactose 1-phosphate + GDP-mannose (R07678, EC 2.7.7.69). Catalysed by GDP-L-galactose phosphorylase: 115732084, 115734182, 115749987.
Step 6: beta-L-Galactose 1-phosphate => L-Galactose. beta-L-Galactose 1-phosphate + H2O <=> L-Galactose + Orthophosphate (R07674, EC 3.1.3.93). Catalysed by inositol-phosphate phosphatase / L-galactose 1-phosphate phosphatase: 115728116; inositol-phosphate phosphatase / L-galactose 1-phosphate phosphatase / histidinol-phosphatase: 115754606.
Step 7: L-Galactose => L-Galactono-1,4-lactone. L-Galactose + NAD+ <=> L-Galactono-1,4-lactone + NADH + H+ (R07675, EC 1.1.1.316). Catalysed by L-galactose dehydrogenase: 115746657.
Step 8: L-Galactono-1,4-lactone => Ascorbate. L-Galactono-1,4-lactone + 2 Ferricytochrome c <=> Ascorbate + 2 Ferrocytochrome c + 2 H+ (R00640, EC 1.3.2.3). Catalysed by L-galactono-1,4-lactone dehydrogenase: 115730681.

UDP-GlcA biosynthesis, myo-inositol => GlcA => UDP-GlcA (module M00994, complete in this genome):
Step 1: myo-Inositol => D-Glucuronate. myo-Inositol + Oxygen <=> D-Glucuronate + H2O (R01184, EC 1.13.99.1). Catalysed by inositol oxygenase: 115737400, 115740651, 115752703.
Step 2: D-Glucuronate <=> D-Glucuronate 1-phosphate. ATP + D-Glucuronate <=> ADP + D-Glucuronate 1-phosphate (R01476, EC 2.7.1.43). Catalysed by glucuronokinase: 115751059.
Step 3: D-Glucuronate 1-phosphate => UDP-glucuronate. UTP + D-Glucuronate 1-phosphate <=> Diphosphate + UDP-glucuronate (R01381, EC 2.7.7.64). Catalysed by UDP-sugar pyrophosphorylase: 115738167.

UDP-GlcA/GalA biosynthesis, UDP-Glc => UDP-GlcA => UDP-GalA (module M00999, complete in this genome):
Step 1: UDP-glucose => UDP-glucuronate. UDP-glucose + H2O + 2 NAD+ <=> UDP-glucuronate + 2 NADH + 2 H+ (R00286, EC 1.1.1.22). Catalysed by UDPglucose 6-dehydrogenase: 115734926, 115749118, 115752877.
Step 2: UDP-glucuronate <=> UDP-D-galacturonate (R01385, EC 5.1.3.6). Catalysed by UDP-glucuronate 4-epimerase: 115736197, 115744400, 115744581, 115746497, 115753267.

Further reactions:
  D-Glucuronate <=> L-Gulonate. L-Gulonate + NADP+ <=> D-Glucuronate + NADPH + H+ (R01481, EC 1.1.1.2). Catalysed by alcohol dehydrogenase (NADP+): 115748172, 115749505, 115752696.
  L-Gulono-1,4-lactone => L-xylo-Hexulonolactone. L-Gulono-1,4-lactone + Oxygen <=> L-xylo-Hexulonolactone + Hydrogen peroxide (R03184, EC 1.1.3.8). Catalysed by L-gulonolactone oxidase: 115744457, 115744459, 115750033.
  D-Glucuronolactone <=> D-Glucarate. D-Glucuronolactone + NAD+ + 2 H2O <=> D-Glucarate + NADH + H+ (R02957, EC 1.2.1.3). Catalysed by aldehyde dehydrogenase (NAD+): 115727074, 115729578, 115734465, 115734998, 115735301, 115736036, 115736493, 115741400, 115757508; aldehyde dehydrogenase family 7 member A1: 115747092.
  2,5-Dioxopentanoate <=> 2-Oxoglutarate. 2,5-Dioxopentanoate + NADP+ + H2O <=> 2-Oxoglutarate + NADPH + H+ (R00264, EC 1.2.1.3). Catalysed by aldehyde dehydrogenase (NAD+): 115727074, 115729578, 115734465, 115734998, 115735301, 115736036, 115736493, 115741400, 115757508.
  Ascorbate => Dehydroascorbate. Oxygen + 2 Ascorbate <=> 2 Dehydroascorbate + 2 H2O (R00068, EC 1.10.3.3). Catalysed by L-ascorbate oxidase: 115734541, 115735537, 115736689, 115736703, 115753182, 115753184.
  Dehydroascorbate <=> Ascorbate. Dehydroascorbate + 2 Glutathione <=> Glutathione disulfide + Ascorbate (R01108, EC 1.8.5.1). Catalysed by glutathione dehydrogenase/transferase: 115745336, 115752102.
  Monodehydroascorbate => Ascorbate. NAD+ + 2 Ascorbate <=> NADH + 2 Monodehydroascorbate + H+ (R00095, EC 1.6.5.4). Catalysed by monodehydroascorbate reductase (NADH): 115741180, 115743371, 115746423, 115746424.
  Ascorbate => Dehydroascorbate. Ascorbate + 2 Ferricytochrome c <=> Dehydroascorbate + 2 Ferrocytochrome c + 2 H+ (R07679, EC 1.3.2.3). Catalysed by L-galactono-1,4-lactone dehydrogenase: 115730681.
  Ascorbate => Monodehydroascorbate. 2 Ascorbate + Hydrogen peroxide <=> 2 Monodehydroascorbate + 2 H2O (R09540, EC 1.11.1.11). Catalysed by L-ascorbate peroxidase: 115727101, 115735110, 115735909, 115738276, 115744737, 115751436, 115752184.
  GDP-mannose <=> GDP-L-gulose (R07672, EC 5.1.3.18). Catalysed by GDP-D-mannose 3', 5'-epimerase: 115734403, 115743916.
  GDP-L-gulose <=> GDP-L-galactose (R07673, EC 5.1.3.-). Catalysed by GDP-D-mannose 3', 5'-epimerase: 115734403, 115743916.
  L-Galactonate <=> D-Galacturonate. L-Galactonate + NADP+ <=> D-Galacturonate + NADPH + H+ (R07676, EC 1.1.1.365). Catalysed by D-galacturonate reductase: 115727805, 115727814.

Modules complete in this genome:
  Ascorbate biosynthesis, plants, fructose-6P => ascorbate (M00114)
  UDP-GlcA/GalA biosynthesis, UDP-Glc => UDP-GlcA => UDP-GalA (M00999)
  UDP-GlcA biosynthesis, myo-inositol => GlcA => UDP-GlcA (M00994)
